EMBL GEMs Oceanobacillus senegalensis Marseille P3587: Sulfur metabolism
Organism: Oceanobacillus senegalensis Marseille P3587
4 reactions and 3 genes.
The model file names no subsystems; reactions are grouped by the subsystem or pathway that their identifiers have in BiGG, VMH, KEGG or MetaCyc, so a group may be only a fragment of its pathway.

- Adenosine 5'-phosphosulfate + Reduced thioredoxin → AMP + 2 H+ + Sulfite + Oxidized thioredoxin in the cytosol. Adenosine 5'-phosphosulfate reductase; (EC 1.8.4.10), encoded by WP_085993116.1.
- 2 Reduced glutathione + Thiosulfate ⇌ Oxidized glutathione + Hydrogen sulfide + Sulfite in the cytosol. Thiosulfate Reductase (EC 2.8.1.3), no gene assigned.
- Reduced FMN + O2 + Taurine → Aminoacetaldehyde + FMN + H+ + H2O + Sulfite in the cytosol. FMNH2 dependent monooxygenase, encoded by WP_085991136.1.
- Aminoacetaldehyde + H2O + NAD+ → Glycine + 2 H+ + NADH in the cytosol. Aminoacetaldehyde oxidation, encoded by WP_085993966.1.